Organism: Spirodela intermedia. Proteins placed by automatic annotation (unreviewed entries).

Other members. Genes: SI8410_01000905 (A0A7I8JY13), SI8410_11016259 (A0A7I8L6B7), SI8410_11016269 (A0A7I8L6C6)

Pathway: protein neddylation (protein modification) in Spirodela intermedia.
